Pathway: alpha-Linolenic acid metabolism - Antechinus flavipes (yellow-footed antechinus)
KEGG pathway afz00592
Organism: Antechinus flavipes (yellow-footed antechinus) (Eukaryotes > Animals > Mammals > other Metatheria)
Genes are placed on KEGG's reference pathway by orthology. The organism may not use every step.
Class: Metabolism > Lipid metabolism

## Reactions
- OPC8-CoA => trans-2-Enoyl-OPC8-CoA. OPC8-CoA + FAD <=> trans-2-Enoyl-OPC8-CoA + FADH2 (R07888, EC 1.3.3.6). Catalysed by acyl-CoA oxidase: ACOX3 (127541497), ACOX1 (127560452).
- 3-Oxo-OPC8-CoA => OPC6-CoA. OPC6-CoA + Acetyl-CoA <=> CoA + 3-Oxo-OPC8-CoA (R07891, EC 2.3.1.16). Catalysed by acetyl-CoA acyltransferase 1: ACAA1 (127549733).
- OPC6-CoA => trans-2-Enoyl-OPC6-CoA. OPC6-CoA + FAD <=> trans-2-Enoyl-OPC6-CoA + FADH2 (R07892, EC 1.3.3.6). Catalysed by acyl-CoA oxidase: ACOX3, ACOX1.
- 3-Oxo-OPC6-CoA => OPC4-CoA. OPC4-CoA + Acetyl-CoA <=> CoA + 3-Oxo-OPC6-CoA (R07895, EC 2.3.1.16). Catalysed by acetyl-CoA acyltransferase 1: ACAA1.
- OPC4-CoA => trans-2-Enoyl-OPC4-CoA. OPC4-CoA + FAD <=> trans-2-Enoyl-OPC4-CoA + FADH2 (R07896, EC 1.3.3.6). Catalysed by acyl-CoA oxidase: ACOX3, ACOX1.
- 3-Oxo-OPC4-CoA => (+)-7-Isojasmonic acid CoA. (+)-7-Isojasmonic acid CoA + Acetyl-CoA <=> CoA + 3-Oxo-OPC4-CoA (R07899, EC 2.3.1.16). Catalysed by acetyl-CoA acyltransferase 1: ACAA1.
- (9Z,12Z,15Z)-Octadecatrienoic acid => Stearidonic acid. (9Z,12Z,15Z)-Octadecatrienoic acid + Reduced acceptor + Oxygen <=> Stearidonic acid + Acceptor + 2 H2O (R07861, EC 1.14.19.-). Catalysed by acyl-CoA 6-desaturase (Delta-6 desaturase): FADS2 (127541862).
- Phosphatidylcholine => (9Z,12Z,15Z)-Octadecatrienoic acid. Phosphatidylcholine + H2O <=> 1-Acyl-sn-glycero-3-phosphocholine + (9Z,12Z,15Z)-Octadecatrienoic acid (R07859, EC 3.1.1.4). Catalysed by secretory phospholipase A2: PLA2G10 (127539220), PLA2G1B (127545553), PLA2G3 (127548738), PLA2G12B (127551932), PLA2G2D (127555784), 127555785, 127555787, 127556030, PLA2G2C (127557520), PLA2G2F (127557521), 127557522, 127557523; phospholipase B1, membrane-associated: PLB1 (127548705); cytosolic phospholipase A2: PLA2G4B (127546633), PLA2G4D (127546635), PLA2G4E (127549274), PLA2G4F (127549276), PLA2G4C (127556606), PLA2G4A (127562791); calcium-independent phospholipase A2: PLA2G6 (127538259); HRAS-like suppressor 3: 127541916.
- Phosphatidylcholine => (9Z,12Z,15Z)-Octadecatrienoic acid. Phosphatidylcholine + H2O <=> 2-Acyl-sn-glycero-3-phosphocholine + (9Z,12Z,15Z)-Octadecatrienoic acid (R07860, EC 3.1.1.32). Catalysed by HRAS-like suppressor 3: 127541916.
